Organism: Zea mays
Source: MapMan bin assignment (PLAZA 5.0)

Genes assigned to this bin (4):
- LOC100282275 (mitochondrial import receptor subunit TOM40)
- LOC100283111 (Mitochondrial import receptor subunit TOM40-1)
- LOC103650021 (mitochondrial import receptor subunit TOM40-1)
- LOC110120361 (uncharacterized LOC110120361)

MapMan bin: Protein translocation > mitochondrion > outer mitochondrion membrane TOM translocation system > component Tom40
Identifier: 23.2.1.6
Parent bin: Protein translocation > mitochondrion > outer mitochondrion membrane TOM translocation system
